FAD biosynthesis in Chryseobacterium pennipullorum

Class: Cofactor biosynthesis. Proteins placed by automatic annotation (unreviewed entries).

Sub-pathway: FAD from FMN
Step 1 of 1: FAD synthase (EC 2.7.7.2); riboflavin kinase (EC 2.7.1.26). Genes: DRF67_00135 (A0A3D9BA37)
  FMN + ATP + H(+) = FAD + diphosphate [RHEA:17237]
  riboflavin + ATP = FMN + ADP + H(+) [RHEA:14357]
